A KEGG organism pathway
Organism: Pseudothermotoga lettingae (Prokaryotes > Bacteria > Thermotogota > Pseudothermotoga)
Derived from the reference map by orthology, which does not show that the pathway is active here.

[Reactions]
- Succinate + Quinone => Fumarate + Hydroquinone. Quinone + Succinate <=> Hydroquinone + Fumarate (R02164, EC 1.3.5.1). Catalysed by succinate dehydrogenase flavoprotein subunit: Tlet_1879.
- Ubiquinone + NADH + H+ => Ubiquinol + NAD+. Ubiquinone + NADH + H+ + 4 H+ <=> Ubiquinol + NAD+ + 4 H+ (R11945, EC 7.1.1.2). Catalysed by NADH-quinone oxidoreductase subunit E: Tlet_1519, Tlet_1522; NADH-quinone oxidoreductase subunit F: Tlet_1520.

[Other genes on the map]
- Tlet_0164: ATP synthase F1, alpha subunit [K02111; EC 7.1.2.2, 7.2.2.1]
- Tlet_0166: ATP synthase F1, beta subunit [K02112; EC 7.1.2.2, 7.2.2.1]
- Tlet_0165: ATP synthase F1, gamma subunit [K02115]
- Tlet_0163: ATP synthase F1, delta subunit [K02113]
- Tlet_0167: ATP synthase F1, epsilon subunit [K02114]
- Tlet_0160: ATP synthase F0, A subunit [K02108]
- Tlet_0162: ATP synthase F0, B subunit [K02109]
- Tlet_0161: ATP synthase F0, C subunit [K02110]

This pathway is Oxidative phosphorylation - Pseudothermotoga lettingae.
KEGG pathway tle00190
Class: Metabolism > Energy metabolism

[Modules complete in this genome]
- F-type ATPase, prokaryotes and chloroplasts (M00157)
